Organism: Paraburkholderia ribeironis. Proteins placed by automatic annotation (unreviewed entries).

Other members. Genes: catB (BN2475_190154, A0A1N7RVY1)

Pathway: 3-chlorocatechol degradation (aromatic compound metabolism) in Paraburkholderia ribeironis.
